Organism: Digitaria exilis
Source: MapMan bin assignment (PLAZA 5.0)

Linker histone (8):
Dexi2A01G0005210 Dexi2B01G0004700 Dexi4A01G0001920 Dexi4B01G0002030 Dexi7A01G0016270 Dexi7B01G0016900 Dexi9A01G0005070 Dexi9B01G0004820

MapMan bin: Chromatin organisation > chromatin structure > DNA bridging
Identifier: 12.1.2
Parent bin: Chromatin organisation > chromatin structure
Child terms with annotated genes: Chromatin organisation > chromatin structure > DNA bridging > linker histone (H1) (8)
